Thymidylate biosynthesis in Duganella dendranthematis AF9R3

Genome GCF_012849375.1 (Betaproteobacteria); 4 of 7 orthologous groups present.

- Dcd, dCTP deaminase (COG0717; EC 3.5.4.13): HH213_RS24530 (WP_110847696.1, 188 aa)
- Dut, dUTP pyrophosphatase (dUTPase) (COG0756; EC 3.6.1.23): HH213_RS04575 (WP_110844785.1, 149 aa)
- ThyA, Thymidylate synthase (COG0207; EC 2.1.1.45): HH213_RS24585 (WP_169113992.1, 323 aa)
- Tmk, Thymidylate kinase (COG0125; EC 2.7.4.9): HH213_RS25465 (WP_169114107.1, 201 aa)
Not found in this genome: NrdD (COG1328), Dut2 (COG4508), ThyX (COG1351)
